Organism: Methanohalophilus mahii DSM 5219. Proteins placed by automatic annotation (unreviewed entries).

Sub-pathway: chorismate from D-erythrose 4-phosphate and phosphoenolpyruvate
Step 3 of 7: 3-dehydroquinate dehydratase (EC 4.2.1.10). Genes: aroD (Mmah_0239, D5E9C1)
  3-dehydroquinate = 3-dehydroshikimate + H2O [RHEA:21096]
Step 4 of 7: shikimate dehydrogenase (NADP(+)) (EC 1.1.1.25). Genes: aroE (Mmah_0238, D5E9C0)
  shikimate + NADP(+) = 3-dehydroshikimate + NADPH + H(+) [RHEA:17737]
Step 5 of 7: shikimate kinase (EC 2.7.1.71). Genes: aroK (Mmah_1024, D5EBJ1)
  shikimate + ATP = 3-phosphoshikimate + ADP + H(+) [RHEA:13121]
Step 6 of 7: 3-phosphoshikimate 1-carboxyvinyltransferase (EC 2.5.1.19). Genes: aroA (Mmah_0578, D5EAA3)
  3-phosphoshikimate + phosphoenolpyruvate = 5-O-(1-carboxyvinyl)-3-phosphoshikimate + phosphate [RHEA:21256]
Step 7 of 7: chorismate synthase (EC 4.2.3.5). Genes: aroC (Mmah_1387, D5E6U8)
  5-O-(1-carboxyvinyl)-3-phosphoshikimate = chorismate + phosphate [RHEA:21020]

Pathway: chorismate biosynthesis (metabolic intermediate biosynthesis) in Methanohalophilus mahii DSM 5219.
